Coenzyme metabolism > iron-sulfur cluster assembly machinery > plastid-to-cytosol iron-sulfur cluster transfer
Secale cereale, MapMan bin assignment (PLAZA 5.0)

Identifier: 7.11.4
Parent bin: Coenzyme metabolism > iron-sulfur cluster assembly machinery
Child terms with annotated genes: Coenzyme metabolism > iron-sulfur cluster assembly machinery > plastid-to-cytosol iron-sulfur cluster transfer > transfer factor (NEET) (2)

Coenzyme metabolism > iron-sulfur cluster assembly machinery > plastid-to-cytosol iron-sulfur cluster transfer > transfer factor (NEET) (2):
GWHGASIY027214 GWHGASIY042673
